One subsystem of EMBL GEMs Tatlockia micdadei ATCC 33218, a genome-scale metabolic model of Tatlockia micdadei ATCC 33218: 88 reactions and 52 genes.
The model file names no subsystems; reactions are grouped by the subsystem or pathway that their identifiers have in BiGG, VMH, KEGG or MetaCyc, so a group may be only a fragment of its pathway.

- AMP + ATP ⇌ 2 ADP in the cytosol. Adenylate kinase (EC 2.7.4.3), encoded by WP_045099410.1.
- AMP + GTP ⇌ ADP + GDP in the cytosol. Adentylate kinase (GTP) (EC 2.7.4.4), encoded by WP_045099410.1.
- ADPribose + H2O → AMP + 2 H+ + Alpha-D-Ribose 5-phosphate in the cytosol. ADPribose diphosphatase (EC 3.6.1.13), encoded by WP_045098076.1 or WP_045098575.1 or WP_045100097.1.
- 2 ATP + H+ → P1,P4-Bis(5'-adenosyl) tetraphosphate + Diphosphate in the cytosol. Ap4A synthetase (EC 2.7.7), encoded by WP_045098838.1.
- P1,P4-Bis(5'-adenosyl) tetraphosphate + H2O → 2 ADP + 2 H+ in the cytosol. Ap4A hydrolase (EC 3.6.1.41), encoded by WP_045100396.1 or WP_045100729.1.
- ATP + H+ + H2O → ITP + Ammonium in the cytosol. ATP amine hydrolysis (spontaneous) (EC 3.5.4.18), spontaneous (no gene).
- AMP + ITP ⇌ ADP + IDP in the cytosol. Adentylate kinase (ITP), encoded by WP_045099410.1.
- H2O + ITP → H+ + IDP + Phosphate in the cytosol. Nucleoside-triphosphatase (ITP) (EC 3.6.1.5), encoded by WP_045100231.1.
- H2O + ITP → H+ + IMP + Diphosphate in the cytosol. Nucleoside triphosphate pyrophosphorylase (itp) (EC 3.6.1.8), encoded by WP_045098472.1 or WP_082050704.1.
- H2O + IMP → Inosine + Phosphate in the cytosol. 5'-nucleotidase (IMP) (EC 3.1.3.5), encoded by WP_045098928.1 or WP_045099039.1.
- Inosine + Phosphate ⇌ Hypoxanthine + Alpha-D-Ribose 1-phosphate in the cytosol. Purine-nucleoside phosphorylase (Inosine) (EC 2.4.2.15), encoded by WP_045099389.1.
- Hypoxanthine + 5-Phospho-alpha-D-ribose 1-diphosphate → IMP + Diphosphate in the cytosol. Hypoxanthine phosphoribosyltransferase (Hypoxanthine) (EC 2.4.2.8), encoded by WP_045099176.1.
- Deoxyinosine + Phosphate ⇌ 2-Deoxy-D-ribose 1-phosphate + Hypoxanthine in the cytosol. Purine-nucleoside phosphorylase (Deoxyinosine) (EC 2.4.2.4), encoded by WP_045099389.1.
- Deoxyuridine + Phosphate ⇌ 2-Deoxy-D-ribose 1-phosphate + Uracil in the cytosol. Deoxyuridine phosphorylase (EC 2.4.2.4), encoded by WP_045099084.1.
- Deoxyadenosine + Phosphate ⇌ 2-Deoxy-D-ribose 1-phosphate + Adenine in the cytosol. Purine-nucleoside phosphorylase (Deoxyadenosine) (EC 2.4.2.1), encoded by WP_045099389.1.
- Deoxyguanosine + Phosphate ⇌ 2-Deoxy-D-ribose 1-phosphate + Guanine in the cytosol. Purine-nucleoside phosphorylase (Deoxyguanosine) (EC 2.4.2.4), encoded by WP_045099389.1.
- Phosphate + Thymidine ⇌ 2-Deoxy-D-ribose 1-phosphate + Thymine in the cytosol. Thymidine phosphorylase (EC 2.4.2.4), encoded by WP_045099084.1.
- Guanine + H+ + H2O → Ammonium + Xanthine in the cytosol. Guanine deaminase (EC 3.5.4.3), encoded by WP_045098495.1.
- Phosphate + Xanthosine ⇌ Alpha-D-Ribose 1-phosphate + Xanthine in the cytosol. Purine-nucleoside phosphorylase (Xanthosine) (EC 2.4.2.1), encoded by WP_045099389.1.
- Adenosine + Phosphate ⇌ Adenine + Alpha-D-Ribose 1-phosphate in the cytosol. Purine-nucleoside phosphorylase (Adenosine) (EC 2.4.2.1), encoded by WP_045099389.1.
- Adenine + H+ + H2O → Hypoxanthine + Ammonium in the cytosol. Adenine deaminase (EC 3.5.4.2), encoded by WP_045100151.1.
- Guanosine + Phosphate ⇌ Guanine + Alpha-D-Ribose 1-phosphate in the cytosol. Purine-nucleoside phosphorylase (Guanosine) (EC 2.4.2.15), encoded by WP_045099389.1.
- Guanine + 5-Phospho-alpha-D-ribose 1-diphosphate → GMP + Diphosphate in the cytosol. Guanine phosphoribosyltransferase (EC 2.4.2.8), encoded by WP_045099176.1.
- ATP + GMP ⇌ ADP + GDP in the cytosol. Guanylate kinase (GMP:ATP) (EC 2.7.4.8), encoded by WP_045100060.1.
- GMP + H2O → Guanosine + Phosphate in the cytosol. 5'-nucleotidase (GMP) (EC 3.1.3.5), encoded by WP_045099039.1.
- 5-Phospho-alpha-D-ribose 1-diphosphate + Xanthine → Diphosphate + Xanthosine 5'-phosphate in the cytosol. Xanthine phosphoribosyltransferase (EC 2.4.2.8), no gene assigned.
- H2O + Xanthosine 5'-phosphate → Phosphate + Xanthosine in the cytosol. 5'-nucleotidase (XMP) (EC 3.1.3.5), encoded by WP_045098928.1 or WP_045099039.1.
- 5-Phospho-alpha-D-ribose 1-diphosphate + Uracil → Diphosphate + UMP in the cytosol. Uracil phosphoribosyltransferase (EC 2.4.2.9), encoded by WP_045100100.1.
- H2O + UMP → Phosphate + Uridine in the cytosol. 5'-nucleotidase (UMP) (EC 3.1.3.5), encoded by WP_045098928.1 or WP_045099039.1.
- ATP + Uridine → ADP + H+ + UMP in the cytosol. Uridine kinase  ATPUridine (EC 2.7.1.48), encoded by WP_045098425.1.
- ATP + UMP ⇌ ADP + UDP in the cytosol. UMP kinase (EC 2.7.4.4), encoded by WP_045099401.1 or WP_045099473.1.
- GTP + Uridine → GDP + H+ + UMP in the cytosol. Uridine kinase (GTP:Uridine) (EC 2.7.1.48), encoded by WP_045098425.1 or WP_045100755.1.
- Cytosine + H+ + H2O → Ammonium + Uracil in the cytosol. Cytosine deaminase (EC 3.5.4.1), encoded by WP_045099478.1.
- ATP + CMP ⇌ ADP + CDP in the cytosol. Cytidylate kinase (CMP) (EC 2.7.4.25), encoded by WP_045099401.1.
- ATP + CDP ⇌ ADP + CTP in the cytosol. Nucleoside-diphosphate kinase (ATP:CDP) (EC 2.7.4.6), encoded by WP_045099145.1 or WP_045099410.1.
- CTP + H2O → CDP + H+ + Phosphate in the cytosol. Nucleoside-triphosphatase (CTP) (EC 3.6.1.5), encoded by WP_045100231.1 or WP_045100682.1.
- CDP + Reduced thioredoxin → DCDP + H2O + Oxidized thioredoxin in the cytosol. Ribonucleoside-diphosphate reductase (CDP) (EC 1.17.4.1), encoded by WP_045100428.1 or (WP_045098841.1 and WP_045098842.1).
- ATP + DCMP ⇌ ADP + DCDP in the cytosol. Cytidylate kinase (dCMP) (EC 2.7.4.25), encoded by WP_045099401.1.
- ATP + DCDP ⇌ ADP + DCTP in the cytosol. Nucleoside-diphosphate kinase (ATP:dCDP) (EC 2.7.4.6), encoded by WP_045099145.1 or WP_045099410.1.
- DCTP + H+ + H2O → DUTP + Ammonium in the cytosol. DCTP deaminase (EC 3.5.4.13), encoded by WP_045100364.1.
- DUTP + H2O → DUMP + H+ + Diphosphate in the cytosol. DUTP diphosphatase (EC 3.6.1.23), encoded by WP_045098468.1 or WP_052679418.1 or WP_082050704.1.
- DUMP + H2O → Deoxyuridine + Phosphate in the cytosol. 5'-nucleotidase (dUMP) (EC 3.1.3.89), encoded by WP_045098928.1 or WP_045099039.1.
- DUMP + 5,10-Methylenetetrahydrofolate → 7,8-Dihydrofolate + DTMP in the cytosol. Thymidylate synthase (EC 2.1.1.45), encoded by WP_045098073.1.
- ATP + DTMP ⇌ ADP + DTDP in the cytosol. DTMP kinase (EC 2.7.4.9), encoded by WP_045099332.1.
- ATP + DTDP ⇌ ADP + DTTP in the cytosol. Nucleoside-diphosphate kinase (ATP:dTDP) (EC 2.7.4.6), encoded by WP_045099145.1 or WP_045099410.1.
- DTTP + H2O → DTMP + H+ + Diphosphate in the cytosol. Nucleoside triphosphate pyrophosphorylase (dttp) (EC 3.6.1.19), encoded by WP_052679418.1 or WP_082050704.1.
- DTMP + H2O → Phosphate + Thymidine in the cytosol. 5'-nucleotidase (dTMP) (EC 3.1.3.89), encoded by WP_045098928.1 or WP_045099039.1.
- ATP + DUMP ⇌ ADP + DUDP in the cytosol. Uridylate kinase (dUMP) (EC 2.7.4.9), encoded by WP_045099473.1.
- ATP + DUDP ⇌ ADP + DUTP in the cytosol. Nucleoside-diphosphate kinase (ATP:dUDP) (EC 2.7.4.6), encoded by WP_045099145.1 or WP_045099410.1.
- DCTP + H2O → DCMP + H+ + Diphosphate in the cytosol. Nucleoside triphosphate pyrophosphorylase (dctp) (EC 3.6.1.65), encoded by WP_052679418.1 or WP_082050704.1.
- DCMP + H2O → Deoxycytidine + Phosphate in the cytosol. 5'-nucleotidase (dCMP) (EC 3.1.3.89), encoded by WP_045098928.1 or WP_045099039.1.
- Deoxycytidine + H+ + H2O → Deoxyuridine + Ammonium in the cytosol. Deoxycytidine deaminase (EC 3.5.4.5), encoded by WP_045099388.1.
- CTP + H2O → CMP + H+ + Diphosphate in the cytosol. Nucleoside triphosphate pyrophosphorylase (ctp) (EC 3.6.1.8), encoded by WP_052679418.1 or WP_082050704.1.
- 2 GTP → 2 Diphosphate + Cyclic diguanosine monophosphate in the cytosol. Diguanylate cyclase, encoded by WP_045098183.1 or WP_045098234.1 or WP_045098855.1 or WP_045098975.1 or WP_045099444.1 or WP_045099716.1 or WP_045099955.1 or WP_045100147.1 or WP_052679607.1 or WP_082050688.1 or WP_082050701.1.
- GTP + 2 H2O → GMP + 2 H+ + 2 Phosphate in the cytosol. GTP diphosphohydrolase (EC 3.6.1.5), encoded by WP_045100682.1.
- GTP + H+ + H2O → Ammonium + XTP in the cytosol. GTP amine hydrolysis (spontaneous), spontaneous (no gene).
- H2O + XTP → H+ + Diphosphate + Xanthosine 5'-phosphate in the cytosol. Nucleoside triphosphate pyrophosphorylase (xtp) (EC 3.6.1.66), encoded by WP_045098472.1.
- H2O + 5-Phosphoguanylyl(3->5)guanosine → 2 GMP + H+ in the cytosol. Linear diguanylate phosphodiesterase, no gene assigned.
- ATP + GDP ⇌ ADP + GTP in the cytosol. Nucleoside-diphosphate kinase (ATP:GDP) (EC 2.7.4.6), encoded by WP_045099145.1 or WP_045099410.1.
- ATP + UDP ⇌ ADP + UTP in the cytosol. Nucleoside-diphosphate kinase (ATP:UDP) (EC 2.7.4.6), encoded by WP_045099145.1 or WP_045099410.1.
- H2O + UTP → H+ + Diphosphate + UMP in the cytosol. Nucleoside triphosphate pyrophosphorylase (utp) (EC 3.6.1.8), encoded by WP_082050704.1.
- ATP + H+ + Nicotinate D-ribonucleotide ⇌ Deamino-NAD+ + Diphosphate in the cytosol. Nicotinate-nucleotide adenylyltransferase (EC 2.7.7.18), encoded by WP_082050721.1.
- CMP + H2O → Cytidine + Phosphate in the cytosol. 5'-nucleotidase (CMP) (EC 3.1.3.91), encoded by WP_045098928.1 or WP_045099039.1.
- Cytidine + H+ + H2O → Ammonium + Uridine in the cytosol. Cytidine deaminase (EC 3.5.4.5), encoded by WP_045099388.1.
- ATP + Cytidine → ADP + CMP + H+ in the cytosol. ATP:cytidine 5'-phosphotransferase (EC 2.7.1.48), encoded by WP_045098425.1.
- Cytidine + GTP → CMP + GDP + H+ in the cytosol. Cytidine kinase (GTP) (EC 2.7.1.48), encoded by WP_045098425.1 or WP_045100755.1.
- AMP + H2O → Adenosine + Phosphate in the cytosol. 5'-nucleotidase (AMP) (EC 3.1.3.5), encoded by WP_045098928.1 or WP_045099039.1.
- Adenosine + H+ + H2O → Inosine + Ammonium in the cytosol. Adenosine deaminase (EC 3.5.4.4), encoded by WP_045098614.1 or WP_045100151.1.
- Adenosine + ATP → ADP + AMP + H+ in the cytosol. Adenosine kinase (EC 2.7.1.74), encoded by WP_045099410.1.
- GTP + H2O → GDP + H+ + Phosphate in the cytosol. Nucleoside-triphosphatase (GTP) (EC 3.6.5.6), encoded by WP_045100231.1 or WP_045100682.1.
- GTP + H2O → GMP + H+ + Diphosphate in the cytosol. Nucleoside triphosphate pyrophosphorylase (gtp) (EC 3.6.1.8), encoded by WP_045099224.1 or WP_045099681.1 or WP_052679418.1 or WP_082050704.1.
- ATP + H2O → AMP + H+ + Diphosphate in the cytosol. Nucleoside triphosphate pyrophosphorylase (atp) (EC 3.6.1.8), encoded by WP_082050704.1.
- ADP + Reduced thioredoxin → DADP + H2O + Oxidized thioredoxin in the cytosol. Ribonucleoside-diphosphate reductase (ADP) (EC 1.17.4.1), encoded by WP_045100428.1 or (WP_045098841.1 and WP_045098842.1).
- ATP + DAMP ⇌ ADP + DADP in the cytosol. Deoxyadenylate kinase (EC 2.7.4.3), encoded by WP_045099410.1 or WP_045100230.1.
- ATP + DADP ⇌ ADP + DATP in the cytosol. Nucleoside-diphosphate kinase (ATP:dADP) (EC 2.7.4.6), encoded by WP_045099145.1 or WP_045099410.1.
- DATP + H+ + H2O → DITP + Ammonium in the cytosol. DATP amine hydrolysis (spontaneous), spontaneous (no gene).
- DITP + H2O → DIMP + H+ + Diphosphate in the cytosol. Nucleoside triphosphate pyrophosphorylase (ditp) (EC 3.6.1.66), encoded by WP_045098472.1 or WP_082050704.1.
- DIMP + H2O → Deoxyinosine + Phosphate in the cytosol. 5'-nucleotidase (dIMP), encoded by WP_045099039.1.
- DATP + H2O → DAMP + H+ + Diphosphate in the cytosol. Nucleoside triphosphate pyrophosphorylase (datp) (EC 3.6.1.19), encoded by WP_082050704.1.
- DAMP + H2O → Deoxyadenosine + Phosphate in the cytosol. 5'-nucleotidase (dAMP) (EC 3.1.3.89), encoded by WP_045098928.1 or WP_045099039.1.
- Deoxyadenosine + H+ + H2O → Deoxyinosine + Ammonium in the cytosol. Deoxyadenosine deaminase (EC 3.5.4.4), encoded by WP_045098614.1 or WP_045100151.1.
- GDP + Reduced thioredoxin → DGDP + H2O + Oxidized thioredoxin in the cytosol. Ribonucleoside-diphosphate reductase (GDP) (EC 1.17.4.1), encoded by WP_045100428.1 or (WP_045098841.1 and WP_045098842.1).
- ATP + DGMP ⇌ ADP + DGDP in the cytosol. Deoxyguanylate kinase (dGMP:ATP) (EC 2.7.4.8), encoded by WP_045100060.1.
- ATP + DGDP ⇌ ADP + DGTP in the cytosol. Nucleoside-diphosphate kinase (ATP:dGDP) (EC 2.7.4.6), encoded by WP_045099145.1 or WP_045099410.1.
- DGTP + H2O → DGMP + H+ + Diphosphate in the cytosol. Nucleoside triphosphate pyrophosphorylase (dgtp) (EC 3.6.1.19), encoded by WP_045099224.1 or WP_045099681.1 or WP_052679418.1 or WP_082050704.1.
- DGMP + H2O → Deoxyguanosine + Phosphate in the cytosol. 5'-nucleotidase (dGMP) (EC 3.1.3.89), encoded by WP_045098928.1 or WP_045099039.1.
- DGTP + H2O → Deoxyguanosine + Inorganic triphosphate in the cytosol. Nucleoside triphosphate tripolyhydrolase (EC 3.1.5.1), encoded by WP_045099821.1.
- Reduced thioredoxin + UDP → DUDP + H2O + Oxidized thioredoxin in the cytosol. Ribonucleoside-diphosphate reductase (UDP) (EC 1.17.4.1), encoded by WP_045100428.1 or (WP_045098841.1 and WP_045098842.1).

Genes: WP_045098614.1, WP_045100151.1, WP_045099410.1, WP_045098076.1, WP_045098575.1, WP_045100097.1, WP_045100396.1, WP_045100729.1, WP_045098838.1, WP_045099478.1, WP_045099388.1, WP_045098425.1, WP_045100755.1, WP_045099401.1, WP_045100230.1, WP_045100364.1, WP_045100060.1, WP_045098183.1, WP_045098234.1, WP_045098855.1, WP_045098975.1, WP_045099444.1, WP_045099716.1, WP_045099955.1, WP_045100147.1, WP_052679607.1, WP_082050688.1, WP_082050701.1, WP_045099332.1, WP_045099084.1, WP_045098468.1, WP_052679418.1, WP_082050704.1, WP_045100682.1, WP_045098495.1, WP_045099176.1, WP_045099145.1, WP_082050721.1, WP_045098928.1, WP_045099039.1, WP_045100231.1, WP_045099224.1, WP_045099681.1, WP_045098472.1, WP_045099821.1, WP_045099389.1, WP_045100428.1, WP_045098841.1, WP_045098842.1, WP_045098073.1, WP_045099473.1, WP_045100100.1

Subsystem: Nucleotide Salvage Pathway